Pathway: Citrate cycle (TCA cycle) - Gilliamella apicola
KEGG pathway gap00020
Organism: Gilliamella apicola (Prokaryotes > Bacteria > other Gammaproteobacteria > Gilliamella)
Derived from the reference map by orthology, which does not show that the pathway is active here.
Class: Metabolism > Carbohydrate metabolism

## Citrate cycle, first carbon oxidation, oxaloacetate => 2-oxoglutarate (module M00010, complete in this genome)
(1) Oxaloacetate + Acetyl-CoA <=> Citrate. Citrate + CoA <=> Acetyl-CoA + H2O + Oxaloacetate (R00351, EC 2.3.3.5). Catalysed by 2-methylcitrate synthase: GAPWK_2408.
(2) Citrate <=> Isocitrate. Citrate <=> cis-Aconitate + H2O (R01325, EC 4.2.1.3). Catalysed by aconitate hydratase A / 2-methylisocitrate dehydratase: GAPWK_2410. Then: Isocitrate <=> cis-Aconitate + H2O (R01900, EC 4.2.1.3). Catalysed by aconitate hydratase A / 2-methylisocitrate dehydratase: GAPWK_2410. Alternatively: Citrate <=> Isocitrate (R01324, EC 4.2.1.3). Catalysed by aconitate hydratase A / 2-methylisocitrate dehydratase: GAPWK_2410.
(3) Isocitrate => 2-Oxoglutarate. Isocitrate + NADP+ <=> Oxalosuccinate + NADPH + H+ (R01899, EC 1.1.1.42). Catalysed by isocitrate dehydrogenase: GAPWK_2409. Then: Oxalosuccinate <=> 2-Oxoglutarate + CO2 (R00268, EC 1.1.1.42). Catalysed by isocitrate dehydrogenase: GAPWK_2409. Alternatively: Isocitrate + NADP+ <=> 2-Oxoglutarate + CO2 + NADPH + H+ (R00267, EC 1.1.1.42). Catalysed by isocitrate dehydrogenase: GAPWK_2409.

## Citrate cycle (TCA cycle, Krebs cycle) (module M00009, partly present)
(1) Acetyl-CoA + Oxaloacetate <=> Citrate. Reaction R00351 (GAPWK_2408), as in step 1 of module M00010.
(2) Citrate <=> Isocitrate. Reaction R01325 (GAPWK_2410), as in step 2 of module M00010. Then: Reaction R01900 (GAPWK_2410), as in step 2 of module M00010. Alternatively: Reaction R01324 (GAPWK_2410), as in step 2 of module M00010.
(3) Isocitrate => 2-Oxoglutarate. Reaction R01899 (GAPWK_2409), as in step 3 of module M00010. Then: Reaction R00268 (GAPWK_2409), as in step 3 of module M00010. Alternatively: Reaction R00267 (GAPWK_2409), as in step 3 of module M00010.
(4) 2-Oxoglutarate + Enzyme N6-(lipoyl)lysine => [Dihydrolipoyllysine-residue succinyltransferase] S-succinyldihydrolipoyllysine. Reaction R00621 then R03316 or R01700. No gene is listed for this step.
(5) [Dihydrolipoyllysine-residue succinyltransferase] S-succinyldihydrolipoyllysine <=> Succinyl-CoA + Enzyme N6-(dihydrolipoyl)lysine. Reaction R02570. No gene is listed for this step.
(6) Enzyme N6-(dihydrolipoyl)lysine <=> Enzyme N6-(lipoyl)lysine. Enzyme N6-(dihydrolipoyl)lysine + NAD+ <=> Enzyme N6-(lipoyl)lysine + NADH + H+ (R07618, EC 1.8.1.4). Catalysed by dihydrolipoyl dehydrogenase: GAPWK_0948.
(7) Succinyl-CoA <=> Succinate. ATP + Succinate + CoA <=> ADP + Orthophosphate + Succinyl-CoA (R00405, EC 6.2.1.5). Catalysed by succinyl-CoA synthetase alpha subunit: GAPWK_2090; succinyl-CoA synthetase beta subunit: GAPWK_2091.
(8) Succinate <=> Fumarate. Quinone + Succinate <=> Hydroquinone + Fumarate (R02164, EC 1.3.5.1). Catalysed by succinate dehydrogenase subunit D: (Fumarate.
(9) Fumarate <=> (S)-Malate. Reaction R01082. No gene is listed for this step.
(10) (S)-Malate => Oxaloacetate. Reaction R00342 or R00361. No gene is listed for this step.

## Other genes on the map
GAPWK_2363: Fumarate reductase subunit

## Modules complete in this genome
Citrate cycle, first carbon oxidation, oxaloacetate => 2-oxoglutarate (M00010)
Pyruvate oxidation, pyruvate => acetyl-CoA (M00307)
